Organism: Carica papaya
Source: PlantRegMap (part 2 of 2)
Method: promoter scan with the factor's binding motif, no further support

Genes with the motif in their promoter, continued:
evm.TU.supercontig_30.141 evm.TU.supercontig_30.33 evm.TU.supercontig_30.51 evm.TU.supercontig_30.94 evm.TU.supercontig_301.8 evm.TU.supercontig_3060.1 evm.TU.supercontig_31.94 evm.TU.supercontig_315.1 evm.TU.supercontig_317.6 evm.TU.supercontig_318.7 evm.TU.supercontig_318.8 evm.TU.supercontig_3189.2 evm.TU.supercontig_319.1 evm.TU.supercontig_32.139 evm.TU.supercontig_32.151 evm.TU.supercontig_32.152 evm.TU.supercontig_32.38 evm.TU.supercontig_32.59 evm.TU.supercontig_3209.1 evm.TU.supercontig_327.3 evm.TU.supercontig_328.1 evm.TU.supercontig_33.12 evm.TU.supercontig_33.137 evm.TU.supercontig_33.200 evm.TU.supercontig_33.43
evm.TU.supercontig_33.55 evm.TU.supercontig_333.5 evm.TU.supercontig_333.6 evm.TU.supercontig_333.7 evm.TU.supercontig_3370.1 evm.TU.supercontig_3389.1 evm.TU.supercontig_34.113 evm.TU.supercontig_34.127 evm.TU.supercontig_34.142 evm.TU.supercontig_34.149 evm.TU.supercontig_34.161 evm.TU.supercontig_34.167 evm.TU.supercontig_34.178 evm.TU.supercontig_34.208 evm.TU.supercontig_34.35 evm.TU.supercontig_34.54 evm.TU.supercontig_34.56 evm.TU.supercontig_343.2 evm.TU.supercontig_3458.2 evm.TU.supercontig_3466.1 evm.TU.supercontig_347.1 evm.TU.supercontig_35.12 evm.TU.supercontig_35.15 evm.TU.supercontig_35.33 evm.TU.supercontig_35.34
evm.TU.supercontig_35.62 evm.TU.supercontig_353.5 evm.TU.supercontig_36.102 evm.TU.supercontig_36.106 evm.TU.supercontig_36.142 evm.TU.supercontig_36.147 evm.TU.supercontig_36.151 evm.TU.supercontig_36.16 evm.TU.supercontig_36.179 evm.TU.supercontig_36.18 evm.TU.supercontig_36.183 evm.TU.supercontig_36.192 evm.TU.supercontig_36.207 evm.TU.supercontig_36.23 evm.TU.supercontig_36.32 evm.TU.supercontig_36.43 evm.TU.supercontig_36.44 evm.TU.supercontig_36.49 evm.TU.supercontig_36.67 evm.TU.supercontig_36.77 evm.TU.supercontig_36.96 evm.TU.supercontig_366.2 evm.TU.supercontig_37.109 evm.TU.supercontig_37.113 evm.TU.supercontig_37.127
evm.TU.supercontig_37.166 evm.TU.supercontig_37.169 evm.TU.supercontig_37.171 evm.TU.supercontig_37.192 evm.TU.supercontig_37.195 evm.TU.supercontig_37.230 evm.TU.supercontig_37.28 evm.TU.supercontig_37.29 evm.TU.supercontig_37.56 evm.TU.supercontig_37.60 evm.TU.supercontig_37.70 evm.TU.supercontig_37.85 evm.TU.supercontig_371.3 evm.TU.supercontig_376.7 evm.TU.supercontig_378.1 evm.TU.supercontig_3792.1 evm.TU.supercontig_38.24 evm.TU.supercontig_3863.1 evm.TU.supercontig_39.121 evm.TU.supercontig_39.27 evm.TU.supercontig_39.29 evm.TU.supercontig_39.38 evm.TU.supercontig_39.39 evm.TU.supercontig_39.73 evm.TU.supercontig_390.1
evm.TU.supercontig_390.4 evm.TU.supercontig_390.8 evm.TU.supercontig_394.4 evm.TU.supercontig_3940.1 evm.TU.supercontig_3964.1 evm.TU.supercontig_4.101 evm.TU.supercontig_4.114 evm.TU.supercontig_4.137 evm.TU.supercontig_4.168 evm.TU.supercontig_4.177 evm.TU.supercontig_4.183 evm.TU.supercontig_4.3 evm.TU.supercontig_4.80 evm.TU.supercontig_40.101 evm.TU.supercontig_40.20 evm.TU.supercontig_40.22 evm.TU.supercontig_40.3 evm.TU.supercontig_40.42 evm.TU.supercontig_40.60 evm.TU.supercontig_40.68 evm.TU.supercontig_40.72 evm.TU.supercontig_40.73 evm.TU.supercontig_40.75 evm.TU.supercontig_40.96 evm.TU.supercontig_4022.1
evm.TU.supercontig_4056.1 evm.TU.supercontig_41.42 evm.TU.supercontig_41.56 evm.TU.supercontig_41.65 evm.TU.supercontig_41.83 evm.TU.supercontig_42.115 evm.TU.supercontig_42.116 evm.TU.supercontig_42.121 evm.TU.supercontig_42.140 evm.TU.supercontig_42.161 evm.TU.supercontig_42.17 evm.TU.supercontig_42.40 evm.TU.supercontig_43.101 evm.TU.supercontig_43.109 evm.TU.supercontig_43.110 evm.TU.supercontig_43.115 evm.TU.supercontig_43.120 evm.TU.supercontig_43.134 evm.TU.supercontig_43.138 evm.TU.supercontig_43.152 evm.TU.supercontig_43.22 evm.TU.supercontig_43.30 evm.TU.supercontig_43.57 evm.TU.supercontig_43.7 evm.TU.supercontig_43.79
evm.TU.supercontig_43.86 evm.TU.supercontig_43.94 evm.TU.supercontig_44.114 evm.TU.supercontig_44.118 evm.TU.supercontig_44.126 evm.TU.supercontig_44.140 evm.TU.supercontig_44.84 evm.TU.supercontig_44.87 evm.TU.supercontig_44.9 evm.TU.supercontig_44.90 evm.TU.supercontig_44.96 evm.TU.supercontig_444.5 evm.TU.supercontig_45.19 evm.TU.supercontig_45.31 evm.TU.supercontig_45.42 evm.TU.supercontig_45.57 evm.TU.supercontig_46.163 evm.TU.supercontig_46.164 evm.TU.supercontig_46.186 evm.TU.supercontig_46.188 evm.TU.supercontig_46.24 evm.TU.supercontig_46.25 evm.TU.supercontig_46.26 evm.TU.supercontig_46.45 evm.TU.supercontig_461.2
evm.TU.supercontig_462.3 evm.TU.supercontig_464.1 evm.TU.supercontig_47.29 evm.TU.supercontig_47.31 evm.TU.supercontig_47.37 evm.TU.supercontig_47.56 evm.TU.supercontig_47.79 evm.TU.supercontig_473.3 evm.TU.supercontig_475.1 evm.TU.supercontig_48.106 evm.TU.supercontig_48.133 evm.TU.supercontig_48.175 evm.TU.supercontig_48.185 evm.TU.supercontig_48.234 evm.TU.supercontig_48.3 evm.TU.supercontig_48.4 evm.TU.supercontig_48.75 evm.TU.supercontig_482.1 evm.TU.supercontig_488.2 evm.TU.supercontig_489.2 evm.TU.supercontig_49.104 evm.TU.supercontig_49.136 evm.TU.supercontig_49.156 evm.TU.supercontig_49.26 evm.TU.supercontig_49.27
evm.TU.supercontig_49.28 evm.TU.supercontig_49.85 evm.TU.supercontig_49.94 evm.TU.supercontig_5.116 evm.TU.supercontig_5.120 evm.TU.supercontig_5.121 evm.TU.supercontig_5.135 evm.TU.supercontig_5.172 evm.TU.supercontig_5.174 evm.TU.supercontig_5.176 evm.TU.supercontig_5.177 evm.TU.supercontig_5.183 evm.TU.supercontig_5.190 evm.TU.supercontig_5.193 evm.TU.supercontig_5.195 evm.TU.supercontig_5.2 evm.TU.supercontig_5.204 evm.TU.supercontig_5.212 evm.TU.supercontig_5.218 evm.TU.supercontig_5.237 evm.TU.supercontig_5.248 evm.TU.supercontig_5.249 evm.TU.supercontig_5.279 evm.TU.supercontig_5.284 evm.TU.supercontig_5.290
evm.TU.supercontig_5.314 evm.TU.supercontig_5.322 evm.TU.supercontig_5.333 evm.TU.supercontig_5.358 evm.TU.supercontig_5.40 evm.TU.supercontig_5.51 evm.TU.supercontig_5.60 evm.TU.supercontig_5.65 evm.TU.supercontig_5.88 evm.TU.supercontig_5.90 evm.TU.supercontig_5.94 evm.TU.supercontig_5.96 evm.TU.supercontig_50.102 evm.TU.supercontig_50.123 evm.TU.supercontig_50.134 evm.TU.supercontig_50.162 evm.TU.supercontig_50.169 evm.TU.supercontig_50.171 evm.TU.supercontig_50.22 evm.TU.supercontig_50.28 evm.TU.supercontig_50.70 evm.TU.supercontig_50.91 evm.TU.supercontig_51.10 evm.TU.supercontig_51.106 evm.TU.supercontig_51.14
evm.TU.supercontig_51.140 evm.TU.supercontig_51.155 evm.TU.supercontig_51.158 evm.TU.supercontig_51.18 evm.TU.supercontig_51.3 evm.TU.supercontig_51.50 evm.TU.supercontig_513.2 evm.TU.supercontig_52.101 evm.TU.supercontig_52.108 evm.TU.supercontig_52.116 evm.TU.supercontig_52.140 evm.TU.supercontig_52.156 evm.TU.supercontig_52.42 evm.TU.supercontig_52.53 evm.TU.supercontig_52.57 evm.TU.supercontig_52.85 evm.TU.supercontig_524.1 evm.TU.supercontig_53.122 evm.TU.supercontig_53.164 evm.TU.supercontig_53.166 evm.TU.supercontig_53.2 evm.TU.supercontig_53.48 evm.TU.supercontig_53.59 evm.TU.supercontig_53.82 evm.TU.supercontig_53.90
evm.TU.supercontig_53.99 evm.TU.supercontig_530.3 evm.TU.supercontig_532.1 evm.TU.supercontig_54.20 evm.TU.supercontig_54.43 evm.TU.supercontig_54.5 evm.TU.supercontig_54.69 evm.TU.supercontig_54.81 evm.TU.supercontig_54.85 evm.TU.supercontig_541.4 evm.TU.supercontig_544.2 evm.TU.supercontig_55.111 evm.TU.supercontig_55.119 evm.TU.supercontig_55.120 evm.TU.supercontig_55.121 evm.TU.supercontig_55.134 evm.TU.supercontig_55.135 evm.TU.supercontig_55.149 evm.TU.supercontig_55.150 evm.TU.supercontig_55.163 evm.TU.supercontig_55.178 evm.TU.supercontig_55.21 evm.TU.supercontig_55.42 evm.TU.supercontig_55.43 evm.TU.supercontig_55.56
evm.TU.supercontig_55.59 evm.TU.supercontig_55.64 evm.TU.supercontig_55.73 evm.TU.supercontig_56.1 evm.TU.supercontig_56.31 evm.TU.supercontig_56.94 evm.TU.supercontig_57.33 evm.TU.supercontig_57.49 evm.TU.supercontig_57.71 evm.TU.supercontig_570.4 evm.TU.supercontig_58.10 evm.TU.supercontig_58.109 evm.TU.supercontig_58.115 evm.TU.supercontig_58.132 evm.TU.supercontig_58.37 evm.TU.supercontig_58.63 evm.TU.supercontig_58.64 evm.TU.supercontig_58.77 evm.TU.supercontig_58.79 evm.TU.supercontig_59.130 evm.TU.supercontig_59.64 evm.TU.supercontig_59.7 evm.TU.supercontig_6.11 evm.TU.supercontig_6.117 evm.TU.supercontig_6.12
evm.TU.supercontig_6.123 evm.TU.supercontig_6.169 evm.TU.supercontig_6.176 evm.TU.supercontig_6.178 evm.TU.supercontig_6.185 evm.TU.supercontig_6.224 evm.TU.supercontig_6.227 evm.TU.supercontig_6.231 evm.TU.supercontig_6.236 evm.TU.supercontig_6.254 evm.TU.supercontig_6.259 evm.TU.supercontig_6.267 evm.TU.supercontig_6.273 evm.TU.supercontig_6.282 evm.TU.supercontig_6.309 evm.TU.supercontig_6.349 evm.TU.supercontig_6.401 evm.TU.supercontig_6.432 evm.TU.supercontig_6.53 evm.TU.supercontig_6.54 evm.TU.supercontig_6.6 evm.TU.supercontig_6.70 evm.TU.supercontig_6.71 evm.TU.supercontig_6.8 evm.TU.supercontig_6.87
evm.TU.supercontig_6.93 evm.TU.supercontig_6.95 evm.TU.supercontig_60.1 evm.TU.supercontig_60.2 evm.TU.supercontig_60.30 evm.TU.supercontig_60.31 evm.TU.supercontig_60.36 evm.TU.supercontig_60.37 evm.TU.supercontig_60.57 evm.TU.supercontig_60.60 evm.TU.supercontig_60.71 evm.TU.supercontig_60.79 evm.TU.supercontig_60.96 evm.TU.supercontig_603.1 evm.TU.supercontig_604.5 evm.TU.supercontig_618.1 evm.TU.supercontig_62.11 evm.TU.supercontig_62.132 evm.TU.supercontig_62.139 evm.TU.supercontig_62.142 evm.TU.supercontig_62.170 evm.TU.supercontig_62.31 evm.TU.supercontig_62.34 evm.TU.supercontig_62.5 evm.TU.supercontig_62.54
evm.TU.supercontig_62.8 evm.TU.supercontig_62.86 evm.TU.supercontig_62.90 evm.TU.supercontig_62.91 evm.TU.supercontig_63.29 evm.TU.supercontig_64.104 evm.TU.supercontig_64.111 evm.TU.supercontig_64.122 evm.TU.supercontig_64.42 evm.TU.supercontig_64.49 evm.TU.supercontig_64.71 evm.TU.supercontig_648.1 evm.TU.supercontig_65.107 evm.TU.supercontig_65.109 evm.TU.supercontig_65.18 evm.TU.supercontig_65.20 evm.TU.supercontig_65.28 evm.TU.supercontig_65.52 evm.TU.supercontig_65.72 evm.TU.supercontig_65.76 evm.TU.supercontig_65.96 evm.TU.supercontig_66.106 evm.TU.supercontig_66.108 evm.TU.supercontig_66.109 evm.TU.supercontig_66.30
evm.TU.supercontig_66.34 evm.TU.supercontig_66.67 evm.TU.supercontig_66.71 evm.TU.supercontig_66.82 evm.TU.supercontig_66.86 evm.TU.supercontig_66.97 evm.TU.supercontig_67.24 evm.TU.supercontig_677.2 evm.TU.supercontig_69.21 evm.TU.supercontig_69.39 evm.TU.supercontig_69.67 evm.TU.supercontig_69.7 evm.TU.supercontig_69.70 evm.TU.supercontig_69.75 evm.TU.supercontig_69.8 evm.TU.supercontig_69.87 evm.TU.supercontig_7.153 evm.TU.supercontig_7.172 evm.TU.supercontig_7.187 evm.TU.supercontig_7.190 evm.TU.supercontig_7.239 evm.TU.supercontig_7.240 evm.TU.supercontig_7.244 evm.TU.supercontig_7.265 evm.TU.supercontig_7.30
evm.TU.supercontig_7.71 evm.TU.supercontig_70.123 evm.TU.supercontig_70.33 evm.TU.supercontig_70.51 evm.TU.supercontig_70.57 evm.TU.supercontig_70.6 evm.TU.supercontig_70.61 evm.TU.supercontig_70.63 evm.TU.supercontig_70.69 evm.TU.supercontig_70.7 evm.TU.supercontig_70.96 evm.TU.supercontig_702.1 evm.TU.supercontig_706.1 evm.TU.supercontig_71.14 evm.TU.supercontig_71.28 evm.TU.supercontig_71.51 evm.TU.supercontig_71.62 evm.TU.supercontig_71.73 evm.TU.supercontig_710.1 evm.TU.supercontig_72.47 evm.TU.supercontig_720.3 evm.TU.supercontig_73.15 evm.TU.supercontig_73.28 evm.TU.supercontig_73.42 evm.TU.supercontig_73.85
evm.TU.supercontig_739.1 evm.TU.supercontig_74.15 evm.TU.supercontig_74.16 evm.TU.supercontig_74.28 evm.TU.supercontig_74.4 evm.TU.supercontig_74.50 evm.TU.supercontig_74.67 evm.TU.supercontig_74.72 evm.TU.supercontig_74.77 evm.TU.supercontig_744.1 evm.TU.supercontig_748.5 evm.TU.supercontig_75.12 evm.TU.supercontig_75.23 evm.TU.supercontig_75.60 evm.TU.supercontig_75.63 evm.TU.supercontig_75.72 evm.TU.supercontig_75.80 evm.TU.supercontig_75.95 evm.TU.supercontig_756.4 evm.TU.supercontig_76.11 evm.TU.supercontig_76.42 evm.TU.supercontig_76.62 evm.TU.supercontig_76.8 evm.TU.supercontig_768.4 evm.TU.supercontig_77.104
evm.TU.supercontig_77.109 evm.TU.supercontig_77.29 evm.TU.supercontig_77.59 evm.TU.supercontig_77.6 evm.TU.supercontig_77.60 evm.TU.supercontig_77.87 evm.TU.supercontig_775.2 evm.TU.supercontig_776.6 evm.TU.supercontig_78.17 evm.TU.supercontig_78.2 evm.TU.supercontig_78.21 evm.TU.supercontig_78.52 evm.TU.supercontig_78.71 evm.TU.supercontig_78.8 evm.TU.supercontig_79.14 evm.TU.supercontig_79.15 evm.TU.supercontig_791.4 evm.TU.supercontig_8.111 evm.TU.supercontig_8.113 evm.TU.supercontig_8.135 evm.TU.supercontig_8.140 evm.TU.supercontig_8.160 evm.TU.supercontig_8.17 evm.TU.supercontig_8.185 evm.TU.supercontig_8.196
evm.TU.supercontig_8.204 evm.TU.supercontig_8.208 evm.TU.supercontig_8.209 evm.TU.supercontig_8.220 evm.TU.supercontig_8.221 evm.TU.supercontig_8.258 evm.TU.supercontig_8.85 evm.TU.supercontig_8.91 evm.TU.supercontig_80.109 evm.TU.supercontig_80.125 evm.TU.supercontig_80.48 evm.TU.supercontig_80.55 evm.TU.supercontig_80.56 evm.TU.supercontig_80.59 evm.TU.supercontig_807.5 evm.TU.supercontig_808.3 evm.TU.supercontig_81.119 evm.TU.supercontig_81.130 evm.TU.supercontig_81.131 evm.TU.supercontig_81.142 evm.TU.supercontig_81.143 evm.TU.supercontig_81.145 evm.TU.supercontig_81.146 evm.TU.supercontig_81.90 evm.TU.supercontig_813.1
evm.TU.supercontig_817.1 evm.TU.supercontig_82.15 evm.TU.supercontig_82.76 evm.TU.supercontig_83.12 evm.TU.supercontig_83.44 evm.TU.supercontig_83.5 evm.TU.supercontig_83.8 evm.TU.supercontig_83.80 evm.TU.supercontig_83.81 evm.TU.supercontig_83.86 evm.TU.supercontig_84.105 evm.TU.supercontig_84.115 evm.TU.supercontig_84.116 evm.TU.supercontig_84.27 evm.TU.supercontig_84.28 evm.TU.supercontig_84.43 evm.TU.supercontig_84.44 evm.TU.supercontig_84.55 evm.TU.supercontig_84.58 evm.TU.supercontig_84.66 evm.TU.supercontig_84.76 evm.TU.supercontig_84.83 evm.TU.supercontig_84.92 evm.TU.supercontig_84.93 evm.TU.supercontig_847.1
evm.TU.supercontig_85.110 evm.TU.supercontig_85.115 evm.TU.supercontig_85.118 evm.TU.supercontig_85.122 evm.TU.supercontig_85.133 evm.TU.supercontig_85.3 evm.TU.supercontig_85.44 evm.TU.supercontig_85.7 evm.TU.supercontig_85.83 evm.TU.supercontig_852.1 evm.TU.supercontig_854.3 evm.TU.supercontig_86.33 evm.TU.supercontig_86.4 evm.TU.supercontig_86.40 evm.TU.supercontig_86.41 evm.TU.supercontig_86.75 evm.TU.supercontig_865.1 evm.TU.supercontig_87.111 evm.TU.supercontig_87.56 evm.TU.supercontig_87.94 evm.TU.supercontig_87.98 evm.TU.supercontig_877.1 evm.TU.supercontig_878.1 evm.TU.supercontig_88.13 evm.TU.supercontig_888.1
evm.TU.supercontig_89.40 evm.TU.supercontig_89.42 evm.TU.supercontig_89.68 evm.TU.supercontig_895.2 evm.TU.supercontig_9.106 evm.TU.supercontig_9.109 evm.TU.supercontig_9.116 evm.TU.supercontig_9.117 evm.TU.supercontig_9.134 evm.TU.supercontig_9.135 evm.TU.supercontig_9.137 evm.TU.supercontig_9.141 evm.TU.supercontig_9.15 evm.TU.supercontig_9.186 evm.TU.supercontig_9.201 evm.TU.supercontig_9.210 evm.TU.supercontig_9.279 evm.TU.supercontig_9.301 evm.TU.supercontig_9.31 evm.TU.supercontig_9.329 evm.TU.supercontig_9.342 evm.TU.supercontig_9.344 evm.TU.supercontig_9.345 evm.TU.supercontig_9.351 evm.TU.supercontig_9.356
evm.TU.supercontig_9.357 evm.TU.supercontig_9.361 evm.TU.supercontig_9.48 evm.TU.supercontig_9.49 evm.TU.supercontig_9.53 evm.TU.supercontig_9.55 evm.TU.supercontig_9.92 evm.TU.supercontig_9.97 evm.TU.supercontig_90.62 evm.TU.supercontig_903.2 evm.TU.supercontig_91.16 evm.TU.supercontig_91.51 evm.TU.supercontig_92.3 evm.TU.supercontig_92.93 evm.TU.supercontig_928.1 evm.TU.supercontig_93.6 evm.TU.supercontig_939.2 evm.TU.supercontig_94.3 evm.TU.supercontig_94.49 evm.TU.supercontig_95.14 evm.TU.supercontig_95.71 evm.TU.supercontig_95.78 evm.TU.supercontig_953.3 evm.TU.supercontig_96.37 evm.TU.supercontig_96.42
evm.TU.supercontig_96.47 evm.TU.supercontig_96.60 evm.TU.supercontig_97.105 evm.TU.supercontig_97.58 evm.TU.supercontig_970.1 evm.TU.supercontig_98.16 evm.TU.supercontig_98.25 evm.TU.supercontig_98.45 evm.TU.supercontig_98.69 evm.TU.supercontig_99.3 evm.TU.supercontig_99.35 evm.TU.supercontig_99.36 evm.TU.supercontig_998.2 gevm.TU.contig_25723.3 gevm.TU.contig_26005.1 gevm.TU.contig_26005.2 gevm.TU.contig_26396.1 gevm.TU.contig_26396.2 gevm.TU.contig_26556.1 gevm.TU.contig_26789.5 gevm.TU.contig_27491.1 gevm.TU.contig_27573.2 gevm.TU.contig_28125.3 gevm.TU.contig_28389.3 gevm.TU.contig_28481.2
gevm.TU.contig_28877.3 gevm.TU.contig_29044.1 gevm.TU.contig_29104.2 gevm.TU.contig_29962.2 gevm.TU.contig_30173.1 gevm.TU.contig_30366.1 gevm.TU.contig_30463.3 gevm.TU.contig_30677.2 gevm.TU.contig_30912.1 gevm.TU.contig_31068.3 gevm.TU.contig_31432.2 gevm.TU.contig_31610.1 gevm.TU.contig_31827.3 gevm.TU.contig_32257.1 gevm.TU.contig_32743.1 gevm.TU.contig_32944.2 gevm.TU.contig_32972.1 gevm.TU.contig_33004.2 gevm.TU.contig_34456.2 gevm.TU.contig_34457.1 gevm.TU.contig_35984.2 gevm.TU.contig_38404.1 gevm.TU.contig_40521.2 gevm.TU.contig_42550.1 gevm.TU.contig_42550.3
gevm.TU.contig_42663.2

Regulon: evm.TU.supercontig_7.36 targets
